One subsystem of EMBL GEMs Desulfovibrio gracilis DSM 16080, a genome-scale metabolic model of Desulfovibrio gracilis DSM 16080: 56 reactions and 3 genes.
The model file names no subsystems; reactions are grouped by the subsystem or pathway that their identifiers have in BiGG, VMH, KEGG or MetaCyc, so a group may be only a fragment of its pathway.

1. LalaDgluMdap (tripeptide) transport via diffusion (extracellular to periplasm)
   L-alanine-D-glutamate-meso-2,6-diaminoheptanedioate [extracellular space] <=> L-alanine-D-glutamate-meso-2,6-diaminoheptanedioate [periplasm]

2. Acetate transport via diffusion (extracellular to periplasm)
   Acetate [extracellular space] <=> Acetate [periplasm]
   Genes: WP_078716342.1 or WP_078717430.1

3. L-alanine transport via diffusion (extracellular to periplasm)
   L-Alanine [extracellular space] <=> L-Alanine [periplasm]

4. GlcNAc-anhMurNAc transport via diffusion (extracellular to periplasm)
   N-Acetyl-D-glucosamine(anhydrous)N-Acetylmuramic acid [extracellular space] <=> N-Acetyl-D-glucosamine(anhydrous)N-Acetylmuramic acid [periplasm]

5. Butyrate transport via diffusion (extracellular to periplasm)
   Butyrate (n-C4:0) [extracellular space] <=> Butyrate (n-C4:0) [periplasm]
   Genes: WP_078716342.1 or WP_078717430.1

6. Calcium (Ca+2) transport via diffusion (extracellular to periplasm), EC 3.6.3.8
   Calcium [extracellular space] <=> Calcium [periplasm]
   Genes: WP_078716342.1 or WP_078717430.1

7. Cadmium (Cd+2) transport via diffusion (extracellular to periplasm)
   Cadmium [extracellular space] <=> Cadmium [periplasm]
   Genes: WP_078716342.1 or WP_078717430.1

8. L-Cysteinylglycine transport via diffusion (extracellular to periplasm)
   Cys-Gly [extracellular space] <=> Cys-Gly [periplasm]

9. Choline transport via diffusion (extracellular to periplasm)
   Choline [extracellular space] <=> Choline [periplasm]

10. Chloride (Cl-1) transport via diffusion (extracellular to periplasm)
   Chloride [extracellular space] <=> Chloride [periplasm]
   Genes: WP_078716342.1 or WP_078717430.1

11. CO2 transport via diffusion (extracellular to periplasm)
   CO2 [extracellular space] <=> CO2 [periplasm]
   Genes: WP_078716342.1 or WP_078717430.1

12. Cobalt (Co+2) transport via diffusion (extracellular to periplasm)
   Co2+ [extracellular space] <=> Co2+ [periplasm]
   Genes: WP_078716342.1 or WP_078717430.1

13. Copper (Cu+2) transport via diffusion (extracellular to periplasm)
   Cu2+ [extracellular space] <=> Cu2+ [periplasm]
   Genes: WP_078716342.1 or WP_078717430.1

14. D-Alanine transport via diffusion (extracellular to periplasm)
   D-Alanine [extracellular space] <=> D-Alanine [periplasm]

15. Decanoate transport via diffusion (extracellular to periplasm)
   Decanoate (n-C10:0) [extracellular space] <=> Decanoate (n-C10:0) [periplasm]

16. Ethanol transport via diffusion (extracellular to periplasm)
   Ethanol [extracellular space] <=> Ethanol [periplasm]
   Genes: WP_078716342.1 or WP_078717430.1

17. Iron (II) transport via diffusion (extracellular to periplasm)
   Fe2+ [extracellular space] <=> Fe2+ [periplasm]
   Genes: WP_078716342.1 or WP_078717430.1

18. Iron (III) transport via diffusion (extracellular to periplasm)
   Fe3+ [extracellular space] <=> Fe3+ [periplasm]
   Genes: WP_078716342.1 or WP_078717430.1

19. Formate transport via diffusion (extracellular to periplasm)
   Formate [extracellular space] <=> Formate [periplasm]
   Genes: WP_078716342.1 or WP_078717430.1

20. Glycero-3-phosphoethanolamine transport via diffusion (extracellular to periplasm)
   Sn-Glycero-3-phosphoethanolamine [extracellular space] <=> Sn-Glycero-3-phosphoethanolamine [periplasm]

21. D-glucuronat transport via diffusion (extracellular to periplasm)
   D-Glucuronate [extracellular space] <=> D-Glucuronate [periplasm]
   Genes: WP_078716342.1 or WP_078717430.1

22. L-glutamine transport via diffusion (extracellular to periplasm)
   L-Glutamine [extracellular space] <=> L-Glutamine [periplasm]

23. Glycine betaine transport via diffusion (extracellular to periplasm)
   Glycine betaine [extracellular space] <=> Glycine betaine [periplasm]

24. Glycolate transport via diffusion (extracellular to periplasm)
   Glycolate [extracellular space] <=> Glycolate [periplasm]

25. Glycerol transport via diffusion (extracellular to periplasm)
   Glycerol [extracellular space] <=> Glycerol [periplasm]
   Genes: WP_078716342.1 or WP_078717430.1

26. H2O transport via diffusion (extracellular to periplasm)
   H2O [extracellular space] <=> H2O [periplasm]
   Genes: WP_078716342.1 or WP_078716866.1 or WP_078717430.1 (can also be spontaneous)

27. Hydrogen transport via diffusion (extracellular to periplasm)
   H2 [extracellular space] <=> H2 [periplasm]
   Genes: WP_078716342.1 or WP_078717430.1

28. 3-(3-hydroxyphenyl)propionate transport via diffusion (extracellular to periplasm)
   3-(3-hydroxy-phenyl)propionate [extracellular space] <=> 3-(3-hydroxy-phenyl)propionate [periplasm]

29. Proton transport via diffusion (extracellular to periplasm)
   H+ [extracellular space] <=> H+ [periplasm]
   Genes: WP_078716342.1 or WP_078717430.1

30. Hypoxanthine transport via diffusion (extracellular to periplasm)
   Hypoxanthine [extracellular space] <=> Hypoxanthine [periplasm]
   Genes: WP_078716342.1 or WP_078717430.1

31. L-isoleucine transport via diffusion (extracellular to periplasm)
   L-Isoleucine [extracellular space] <=> L-Isoleucine [periplasm]
   Genes: WP_078716342.1 or WP_078717430.1

32. Potassium transport via diffusion (extracellular to periplasm)
   Potassium [extracellular space] <=> Potassium [periplasm]
   Genes: WP_078716342.1 or WP_078717430.1

33. L-leucine transport via diffusion (extracellular to periplasm)
   L-Leucine [extracellular space] <=> L-Leucine [periplasm]
   Genes: WP_078716342.1 or WP_078717430.1

34. L-lysine transport via diffusion (extracellular to periplasm)
   L-Lysine [extracellular space] <=> L-Lysine [periplasm]
   Genes: WP_078716342.1 or WP_078717430.1

35. Methanol transport via diffusion (extracellular to periplasm)
   Methanol [extracellular space] <=> Methanol [periplasm]
   Genes: WP_078716342.1 or WP_078717430.1

36. Magnesium (Mg+2) transport via diffusion (extracellular to periplasm)
   Magnesium [extracellular space] <=> Magnesium [periplasm]
   Genes: WP_078716342.1 or WP_078717430.1

37. Manganese (Mn+2) transport via diffusion (extracellular to periplasm)
   Mn2+ [extracellular space] <=> Mn2+ [periplasm]
   Genes: WP_078716342.1 or WP_078717430.1

38. Molybdate transport via diffusion (extracellular to periplasm)
   Molybdate [extracellular space] <=> Molybdate [periplasm]
   Genes: WP_078716342.1 or WP_078717430.1

39. Methanesulfonate transport via diffusion (extracellular to periplasm)
   Methanesulfonate [extracellular space] <=> Methanesulfonate [periplasm]
   Genes: WP_078716342.1 or WP_078717430.1

40. Sodium transport via diffusion (extracellular to periplasm)
   Sodium [extracellular space] <=> Sodium [periplasm]
   Genes: WP_078716342.1 or WP_078717430.1

41. Ammonia transport via diffusion (extracellular to periplasm)
   Ammonium [extracellular space] <=> Ammonium [periplasm]
   Genes: WP_078716342.1 or WP_078717430.1 (can also be spontaneous)

42. Nickel transport via diffusion (extracellular to periplasm)
   Nickel [extracellular space] <=> Nickel [periplasm]
   Genes: WP_078716342.1 or WP_078717430.1

43. Nitrite transport via diffusion (extracellular to periplasm)
   Nitrite [extracellular space] <=> Nitrite [periplasm]
   Genes: WP_078716342.1 or WP_078717430.1

44. Nitrate transport via diffusion (extracellular to periplasm)
   Nitrate [extracellular space] <=> Nitrate [periplasm]
   Genes: WP_078716342.1 or WP_078717430.1

45. Octanoate transport via diffusion (extracellular to periplasm)
   Octanoate (n-C8:0) [extracellular space] <=> Octanoate (n-C8:0) [periplasm]

46. Ornithine transport via diffusion (extracellular to periplasm)
   Ornithine [extracellular space] <=> Ornithine [periplasm]

47. Phosphate transport via diffusion (extracellular to periplasm)
   Phosphate [extracellular space] <=> Phosphate [periplasm]
   Genes: WP_078716342.1 or WP_078717430.1

48. Pantothenate transport via diffusion (extracellular to periplasm)
   (R)-Pantothenate [extracellular space] <=> (R)-Pantothenate [periplasm]

49. Propionate transport via diffusion
   Propionate (n-C3:0) [extracellular space] <=> Propionate (n-C3:0) [periplasm]
   Genes: WP_078716342.1 or WP_078717430.1

50. L-proline transport via diffusion (extracellular to periplasm)
   L-Proline [extracellular space] <=> L-Proline [periplasm]

51. Pyruvate transport via diffusion (extracellular to periplasm)
   Pyruvate [extracellular space] <=> Pyruvate [periplasm]
   Genes: WP_078716342.1 or WP_078717430.1

52. Sulfate transport via diffusion (extracellular to periplasm)
   Sulfate [extracellular space] <=> Sulfate [periplasm]
   Genes: WP_078716342.1 or WP_078717430.1

53. Succinate transport via diffusion (extracellular to periplasm)
   Succinate [extracellular space] <=> Succinate [periplasm]

54. Tartrate transport via diffusion (extracellular to periplasm)
   L-tartrate [extracellular space] <=> L-tartrate [periplasm]

55. L-valine transport via diffusion (extracellular to periplasm)
   L-Valine [extracellular space] <=> L-Valine [periplasm]
   Genes: WP_078716342.1 or WP_078717430.1

56. Zinc (Zn+2) transport via diffusion (extracellular to periplasm)
   Zinc [extracellular space] <=> Zinc [periplasm]
   Genes: WP_078716342.1 or WP_078717430.1

Genes: WP_078716342.1, WP_078717430.1, WP_078716866.1

Subsystem: Transport, Outer Membrane Porin